A KEGG organism pathway
Organism: Microtus oregoni (creeping vole) (Eukaryotes > Animals > Mammals > Rodents)
Genes are placed on KEGG's reference pathway by orthology. The organism may not use every step.

[Reaction sequence 1]
1. Acetyl-CoA <=> Acetoacetyl-CoA. 2 Acetyl-CoA <=> CoA + Acetoacetyl-CoA (R00238, EC 2.3.1.9). Catalysed by acetyl-CoA C-acetyltransferase: Acat1 (121438344), 121466390, 121466391.
2. Acetoacetyl-CoA + Acetyl-CoA => (S)-3-Hydroxy-3-methylglutaryl-CoA. (S)-3-Hydroxy-3-methylglutaryl-CoA + CoA <=> Acetyl-CoA + H2O + Acetoacetyl-CoA (R01978, EC 2.3.3.10). Catalysed by hydroxymethylglutaryl-CoA synthase: Hmgcs2 (121438052), Hmgcs1 (121444548).
3. (S)-3-Hydroxy-3-methylglutaryl-CoA => (R)-Mevalonate. (R)-Mevalonate + CoA + 2 NADP+ <=> (S)-3-Hydroxy-3-methylglutaryl-CoA + 2 NADPH + 2 H+ (R02082, EC 1.1.1.34). Catalysed by hydroxymethylglutaryl-CoA reductase (NADPH): Hmgcr (121455744).
4. (R)-Mevalonate => (R)-5-Phosphomevalonate. ATP + (R)-Mevalonate <=> ADP + (R)-5-Phosphomevalonate (R02245, EC 2.7.1.36). Catalysed by mevalonate kinase: Mvk (121446070).
5. (R)-5-Phosphomevalonate => (R)-5-Diphosphomevalonate. ATP + (R)-5-Phosphomevalonate <=> ADP + (R)-5-Diphosphomevalonate (R03245, EC 2.7.4.2). Catalysed by phosphomevalonate kinase: Pmvk (121450783).
6. (R)-5-Diphosphomevalonate => Isopentenyl diphosphate. ATP + (R)-5-Diphosphomevalonate <=> ADP + Orthophosphate + Isopentenyl diphosphate + CO2 (R01121, EC 4.1.1.33). Catalysed by diphosphomevalonate decarboxylase: Mvd (121447216).
7. Isopentenyl diphosphate <=> Dimethylallyl diphosphate (R01123, EC 5.3.3.2). Catalysed by isopentenyl-diphosphate Delta-isomerase: 121432731, Idi2 (121432757).

[Reaction sequence 2]
1. Dimethylallyl diphosphate + Isopentenyl diphosphate => Geranyl diphosphate. Dimethylallyl diphosphate + Isopentenyl diphosphate <=> Diphosphate + Geranyl diphosphate (R01658, EC 2.5.1.1). Catalysed by farnesyl diphosphate synthase: Fdps (121450614); geranylgeranyl diphosphate synthase, type III: 121432669, Ggps1 (121432713).
2. Geranyl diphosphate + Isopentenyl diphosphate => trans,trans-Farnesyl diphosphate. Geranyl diphosphate + Isopentenyl diphosphate <=> Diphosphate + trans,trans-Farnesyl diphosphate (R02003, EC 2.5.1.10). Catalysed by farnesyl diphosphate synthase: Fdps; geranylgeranyl diphosphate synthase, type III: 121432669, Ggps1.
3. trans,trans-Farnesyl diphosphate + Isopentenyl diphosphate => Geranylgeranyl diphosphate. trans,trans-Farnesyl diphosphate + Isopentenyl diphosphate <=> Diphosphate + Geranylgeranyl diphosphate (R02061, EC 2.5.1.29). Catalysed by geranylgeranyl diphosphate synthase, type III: 121432669, Ggps1.

[Further reactions]
* trans,trans-Farnesyl diphosphate => ditrans,polycis-Polyprenyl diphosphate. trans,trans-Farnesyl diphosphate + n Isopentenyl diphosphate <=> ditrans,polycis-Polyprenyl diphosphate + n Diphosphate (R05556, EC 2.5.1.87). Catalysed by ditrans,polycis-polyprenyl diphosphate synthase: Dhdds (121448690); dehydrodolichyl diphosphate syntase complex subunit NUS1: Nus1 (121449498), 121458323.
* trans,trans-Farnesyl diphosphate => all-trans-Decaprenyl diphosphate. trans,trans-Farnesyl diphosphate + 7 Isopentenyl diphosphate <=> all-trans-Decaprenyl diphosphate + 7 Diphosphate (R09249, EC 2.5.1.91). Catalysed by decaprenyl-diphosphate synthase subunit 1: Pdss1 (121440731); decaprenyl-diphosphate synthase subunit 2: Pdss2 (121450174).
* trans,trans-Farnesyl diphosphate => S-Farnesyl protein. trans,trans-Farnesyl diphosphate + Protein-cysteine <=> S-Farnesyl protein + Diphosphate (R09844, EC 2.5.1.58). Catalysed by protein farnesyltransferase subunit beta: 121452291; protein farnesyltransferase/geranylgeranyltransferase type-1 subunit alpha: Fnta (121462267).
* S-Farnesyl protein => Protein C-terminal S-farnesyl-L-cysteine. S-Farnesyl protein + H2O <=> Protein C-terminal S-farnesyl-L-cysteine + Peptide (R09845, EC 3.4.24.84). Catalysed by STE24 endopeptidase: Zmpste24 (121448513); intramembrane prenyl-peptidase: Rce1 (121454655).
* Protein C-terminal S-farnesyl-L-cysteine => Protein C-terminal S-farnesyl-L-cysteine methyl ester. S-Adenosyl-L-methionine + Protein C-terminal S-farnesyl-L-cysteine <=> S-Adenosyl-L-homocysteine + Protein C-terminal S-farnesyl-L-cysteine methyl ester (R04496, EC 2.1.1.100). Catalysed by protein-S-isoprenylcysteine O-methyltransferase: Icmt (121448923).
* Farnesylcysteine => 2-trans,6-trans-Farnesal. Farnesylcysteine + Oxygen + H2O <=> 2-trans,6-trans-Farnesal + L-Cysteine + Hydrogen peroxide (R09562, EC 1.8.3.5, 1.8.3.6). Catalysed by prenylcysteine oxidase / farnesylcysteine lyase: Pcyox1 (121437787).

This pathway is Terpenoid backbone biosynthesis - Microtus oregoni (creeping vole).
KEGG pathway morg00900
Class: Metabolism > Metabolism of terpenoids and polyketides

[Modules complete in this genome]
* C10-C20 isoprenoid biosynthesis, non-plant eukaryotes (M00367)
* C5 isoprenoid biosynthesis, mevalonate pathway (M00095)
